Organism: Homo sapiens
Evidence: text mining, prediction, high-throughput screens or automatic expansion of pathway diagrams; not curated as such by hand

Text-mined or predicted regulation:
Transcription factors without a cited paper, each regulates transcription of [this gene product]: CDX2, EHF [ARACNe-GTEx, ReMap, DoRothEA confidence C]; CTCF, FOS, GATA2, PRDM14, STAT1, TAL1 [PAZAR, DoRothEA confidence D]; NFE2L1, TCF4 [ReMap, DoRothEA confidence D]

Intercellular roles and location: ecm, extracellular, ligand, secreted, transmembrane, transmembrane predicted

Target: FAM3D
Identifier: Q96BQ1
Protein name: Protein FAM3D